# Methane metabolism - Streptomyces qaidamensis
KEGG pathway stsi00680
Organism: Streptomyces qaidamensis (Prokaryotes > Bacteria > Actinomycetota > Streptomyces)
Derived from the reference map by orthology, which does not show that the pathway is active here.
Class: Metabolism > Energy metabolism

[Serine biosynthesis, glycerate-3P => serine (module M00020, complete in this genome)]
(1) 3-Phospho-D-glycerate => 3-Phosphonooxypyruvate. 3-Phospho-D-glycerate + NAD+ <=> 3-Phosphonooxypyruvate + NADH + H+ (R01513, EC 1.1.1.95). Catalysed by D-3-phosphoglycerate dehydrogenase / 2-oxoglutarate reductase: A4E84_13880, A4E84_22025, A4E84_28200, A4E84_39235.
(2) 3-Phosphonooxypyruvate => O-Phospho-L-serine. O-Phospho-L-serine + 2-Oxoglutarate <=> 3-Phosphonooxypyruvate + L-Glutamate (R04173, EC 2.6.1.52). Catalysed by phosphoserine aminotransferase: A4E84_17755.
(3) O-Phospho-L-serine => L-Serine. O-Phospho-L-serine + H2O <=> L-Serine + Orthophosphate (R00582, EC 3.1.3.3). Catalysed by phosphoserine phosphatase: A4E84_09120.

[F420 biosynthesis, archaea (module M00378, partly present)]
(1) 5-Amino-6-(1-D-ribitylamino)uracil => 5-Amino-5-(4-hydroxybenzyl)-6-(D-ribitylimino)-5,6-dihydrouracil. 5-Amino-6-(1-D-ribitylamino)uracil + L-Tyrosine + S-Adenosyl-L-methionine <=> 5-Amino-5-(4-hydroxybenzyl)-6-(D-ribitylimino)-5,6-dihydrouracil + Iminoglycine + L-Methionine + 5'-Deoxyadenosine (R12161, EC 2.5.1.147). Catalysed by FO synthase: fbiC (A4E84_17315).
(2) 5-Amino-5-(4-hydroxybenzyl)-6-(D-ribitylimino)-5,6-dihydrouracil => 7,8-Didemethyl-8-hydroxy-5-deazariboflavin. 5-Amino-5-(4-hydroxybenzyl)-6-(D-ribitylimino)-5,6-dihydrouracil + S-Adenosyl-L-methionine <=> 7,8-Didemethyl-8-hydroxy-5-deazariboflavin + Ammonia + L-Methionine + 5'-Deoxyadenosine (R12162, EC 4.3.1.32). Catalysed by FO synthase: fbiC.
(3) New starting compound: (2S)-2-Phospholactate => (2S)-Lactyl-2-diphospho-5'-guanosine. (2S)-2-Phospholactate + GTP <=> (2S)-Lactyl-2-diphospho-5'-guanosine + Diphosphate (R09397, EC 2.7.7.68). Catalysed by 2-phospho-L-lactate/phosphoenolpyruvate guanylyltransferase: A4E84_28475.
(4) (2S)-Lactyl-2-diphospho-5'-guanosine + 7,8-Didemethyl-8-hydroxy-5-deazariboflavin => Coenzyme F420-0. 7,8-Didemethyl-8-hydroxy-5-deazariboflavin + (2S)-Lactyl-2-diphospho-5'-guanosine <=> Coenzyme F420-0 + GMP (R09398, EC 2.7.8.28). Catalysed by LPPG:FO 2-phospho-L-lactate transferase: A4E84_15950.
(5) Coenzyme F420-0 => Coenzyme F420-1. Coenzyme F420-0 + GTP + L-Glutamate <=> Coenzyme F420-1 + GDP + Orthophosphate (R09399, EC 6.3.2.31). Catalysed by dehydro coenzyme F420 reductase / coenzyme F420-0:L-glutamate ligase / coenzyme F420-1:gamma-L-glutamate ligase: A4E84_15955.
(6) Coenzyme F420-1 => Coenzyme F420. Coenzyme F420-1 + GTP + L-Glutamate <=> Coenzyme F420 + GDP + Orthophosphate (R09400, EC 6.3.2.34). Catalysed by dehydro coenzyme F420 reductase / coenzyme F420-0:L-glutamate ligase / coenzyme F420-1:gamma-L-glutamate ligase: A4E84_15955.

[Formaldehyde assimilation, ribulose monophosphate pathway (module M00345, partly present)]
(1) D-Ribulose 5-phosphate + Formaldehyde => D-arabino-Hex-3-ulose 6-phosphate. Reaction R05338. No gene is listed for this step.
(2) D-arabino-Hex-3-ulose 6-phosphate => D-Fructose 6-phosphate. Reaction R05339. No gene is listed for this step.
(3) D-Fructose 6-phosphate => D-Fructose 1,6-bisphosphate. ATP + D-Fructose 6-phosphate <=> ADP + D-Fructose 1,6-bisphosphate (R00756, EC 2.7.1.11). Catalysed by ATP-dependent phosphofructokinase / diphosphate-dependent phosphofructokinase: A4E84_03000, A4E84_05960, A4E84_10940, A4E84_27680.
(4) D-Fructose 1,6-bisphosphate <=> D-Glyceraldehyde 3-phosphate. D-Fructose 1,6-bisphosphate <=> Glycerone phosphate + D-Glyceraldehyde 3-phosphate (R01068, EC 4.1.2.13). Catalysed by fructose-bisphosphate aldolase, class II: A4E84_04620, A4E84_21805; fructose-bisphosphate aldolase, class I: A4E84_02990.

[Further reactions]
Glycine => L-Serine. 5,10-Methylenetetrahydrofolate + Glycine + H2O <=> Tetrahydrofolate + L-Serine (R00945, EC 2.1.2.1). Catalysed by glycine hydroxymethyltransferase: A4E84_25030, A4E84_27390, A4E84_27970, A4E84_39345.
2-Phospho-D-glycerate <=> Phosphoenolpyruvate. 2-Phospho-D-glycerate <=> Phosphoenolpyruvate + H2O (R00658, EC 4.2.1.11). Catalysed by enolase 1/2/3: eno (A4E84_16270), A4E84_39180.
Phosphoenolpyruvate => Oxaloacetate. Orthophosphate + Oxaloacetate <=> H2O + Phosphoenolpyruvate + CO2 (R00345, EC 4.1.1.31). Catalysed by phosphoenolpyruvate carboxylase: A4E84_16450.
Oxaloacetate => (S)-Malate. (S)-Malate + NAD+ <=> Oxaloacetate + NADH + H+ (R00342, EC 1.1.1.37). Catalysed by malate dehydrogenase: A4E84_24935.
Acetate <=> Acetyl phosphate. ATP + Acetate <=> ADP + Acetyl phosphate (R00315, EC 2.7.2.1). Catalysed by acetate kinase: A4E84_27670.
Acetyl phosphate <=> Acetyl-CoA. Acetyl-CoA + Orthophosphate <=> CoA + Acetyl phosphate (R00230, EC 2.3.1.8). Catalysed by phosphate acetyltransferase: A4E84_27675.
Acetate <=> Acetyl-CoA. ATP + Acetate + CoA <=> AMP + Diphosphate + Acetyl-CoA (R00235, EC 6.2.1.1). Catalysed by acetyl-CoA synthetase: A4E84_03125, A4E84_22375, A4E84_32025.
L-Tyrosine => Tyramine. L-Tyrosine <=> Tyramine + CO2 (R00736, EC 4.1.1.25). Catalysed by tyrosine decarboxylase / aspartate 1-decarboxylase: A4E84_01155.
(2R)-O-Phospho-3-sulfolactate => (2R)-3-Sulfolactate. (2R)-O-Phospho-3-sulfolactate + H2O <=> (2R)-3-Sulfolactate + Orthophosphate (R05789, EC 3.1.3.71). Catalysed by 2-phosphosulfolactate phosphatase: A4E84_01415.
(2R)-3-Sulfolactate => 3-Sulfopyruvate. (2R)-3-Sulfolactate + NAD+ <=> 3-Sulfopyruvate + NADH + H+ (R07136, EC 1.1.1.37). Catalysed by malate dehydrogenase: A4E84_24935.
D-Fructose 1,6-bisphosphate => D-Fructose 6-phosphate. D-Fructose 1,6-bisphosphate + H2O <=> D-Fructose 6-phosphate + Orthophosphate (R00762, EC 3.1.3.11). Catalysed by fructose-1,6-bisphosphatase II: A4E84_26020.
L-Serine => 5,10-Methylenetetrahydromethanopterin. L-Serine + 5,6,7,8-Tetrahydromethanopterin <=> 5,10-Methylenetetrahydromethanopterin + Glycine + H2O (R09099, EC 2.1.2.1). Catalysed by glycine hydroxymethyltransferase: A4E84_25030, A4E84_27390, A4E84_27970, A4E84_39345.
2-Phospho-D-glycerate <=> 3-Phospho-D-glycerate (R01518, EC 5.4.2.11). Catalysed by 2,3-bisphosphoglycerate-dependent phosphoglycerate mutase: A4E84_18320.
Phosphoenolpyruvate => Enolpyruvoyl-2-diphospho-5'-guanosine. Phosphoenolpyruvate + GTP <=> Enolpyruvoyl-2-diphospho-5'-guanosine + Diphosphate (R12646, EC 2.7.7.105). Catalysed by 2-phospho-L-lactate/phosphoenolpyruvate guanylyltransferase: A4E84_28475.
Enolpyruvoyl-2-diphospho-5'-guanosine + 7,8-Didemethyl-8-hydroxy-5-deazariboflavin => Dehydro coenzyme F420-0. Enolpyruvoyl-2-diphospho-5'-guanosine + 7,8-Didemethyl-8-hydroxy-5-deazariboflavin <=> GMP + Dehydro coenzyme F420-0 (R12648, EC 2.7.8.28). Catalysed by LPPG:FO 2-phospho-L-lactate transferase: A4E84_15950.
Dehydro coenzyme F420-0 => Coenzyme F420-0. Coenzyme F420-0 + FMN <=> Dehydro coenzyme F420-0 + Reduced FMN (R12720, EC 1.3.8.17). Catalysed by dehydro coenzyme F420 reductase / coenzyme F420-0:L-glutamate ligase / coenzyme F420-1:gamma-L-glutamate ligase: A4E84_15955.
Formate => CO2. Formate + NAD+ <=> H+ + CO2 + NADH (R00519, EC 1.17.1.9). Catalysed by formate dehydrogenase subunit gamma: A4E84_08405.
Formaldehyde => Formate. Formaldehyde + NAD+ + H2O <=> Formate + NADH + H+ (R00604, EC 1.2.1.46). Catalysed by glutathione-independent formaldehyde dehydrogenase: A4E84_16645.
S-(Hydroxymethyl)glutathione => S-Formylglutathione. S-(Hydroxymethyl)glutathione + NAD+ <=> S-Formylglutathione + NADH + H+ (R06983, EC 1.1.1.284). Catalysed by S-(hydroxymethyl)glutathione dehydrogenase / alcohol dehydrogenase: A4E84_08550, A4E84_11955.

[Modules complete in this genome]
Serine biosynthesis, glycerate-3P => serine (M00020)
